Organism: Chenopodium quinoa
Source: MapMan bin assignment (MapMan store resource 546)

Genes assigned to this bin (1):
- aur62018623-ra

MapMan bin: Secondary metabolism > terpenoids > carotenoid biosynthesis > apocarotenoids > class-CCD4 carotenoid cleavage dioxygenase
Identifier: 9.1.6.3.2
Parent bin: Secondary metabolism > terpenoids > carotenoid biosynthesis > apocarotenoids
